Organism: Oryza sativa Japonica Group
Source: MapMan bin assignment (MapMan store resource 541)

Genes assigned to this bin (1):
- LOC4346691 (peroxisome biogenesis protein 3-1)

MapMan bin: Cell division > peroxisome de novo formation > membrane anchor component PEX3
Identifier: 13.7.2
Parent bin: Cell division > peroxisome de novo formation
